Pathway: Fatty acid degradation - Brevundimonas intermedia
KEGG pathway bir00071
Organism: Brevundimonas intermedia (Prokaryotes > Bacteria > Alphaproteobacteria > Brevundimonas)
Genes are placed on KEGG's reference pathway by orthology. The organism may not use every step.
Only part of this genome's gene assignments is listed here.
Class: Metabolism > Lipid metabolism

beta-Oxidation (module M00087, complete in this genome)
Step 1: Palmitoyl-CoA => trans-Hexadec-2-enoyl-CoA. Palmitoyl-CoA + FAD <=> trans-Hexadec-2-enoyl-CoA + FADH2 (R01279, EC 1.3.8.7). Catalysed by acyl-CoA dehydrogenase: ACETKC_06890.
Step 2: trans-Hexadec-2-enoyl-CoA <=> (S)-3-Hydroxyhexadecanoyl-CoA. (S)-3-Hydroxyhexadecanoyl-CoA <=> trans-Hexadec-2-enoyl-CoA + H2O (R04738, EC 4.2.1.17). Catalysed by 3-hydroxyacyl-CoA dehydrogenase / enoyl-CoA hydratase / 3-hydroxybutyryl-CoA epimerase: ACETKC_15730.
Step 3: (S)-3-Hydroxyhexadecanoyl-CoA <=> 3-Oxopalmitoyl-CoA. (S)-3-Hydroxyhexadecanoyl-CoA + NAD+ <=> 3-Oxopalmitoyl-CoA + NADH + H+ (R04737, EC 1.1.1.35). Catalysed by 3-hydroxyacyl-CoA dehydrogenase / enoyl-CoA hydratase / 3-hydroxybutyryl-CoA epimerase: ACETKC_15730.
Step 4: 3-Oxopalmitoyl-CoA <=> Tetradecanoyl-CoA + Acetyl-CoA. Reaction R03991.
Step 5: Tetradecanoyl-CoA => trans-Tetradec-2-enoyl-CoA. Tetradecanoyl-CoA + FAD <=> trans-Tetradec-2-enoyl-CoA + FADH2 (R03990, EC 1.3.8.7). Catalysed by acyl-CoA dehydrogenase: ACETKC_06890.
Step 6: trans-Tetradec-2-enoyl-CoA <=> (S)-3-Hydroxytetradecanoyl-CoA. (S)-3-Hydroxytetradecanoyl-CoA <=> trans-Tetradec-2-enoyl-CoA + H2O (R04740, EC 4.2.1.17). Catalysed by 3-hydroxyacyl-CoA dehydrogenase / enoyl-CoA hydratase / 3-hydroxybutyryl-CoA epimerase: ACETKC_15730.
Step 7: (S)-3-Hydroxytetradecanoyl-CoA <=> 3-Oxotetradecanoyl-CoA. (S)-3-Hydroxytetradecanoyl-CoA + NAD+ <=> 3-Oxotetradecanoyl-CoA + NADH (R04739, EC 1.1.1.35). Catalysed by 3-hydroxyacyl-CoA dehydrogenase / enoyl-CoA hydratase / 3-hydroxybutyryl-CoA epimerase: ACETKC_15730.
Step 8: 3-Oxotetradecanoyl-CoA <=> Lauroyl-CoA + Acetyl-CoA. Reaction R03858.
Step 9: Lauroyl-CoA => 2-trans-Dodecenoyl-CoA. Lauroyl-CoA + FAD <=> 2-trans-Dodecenoyl-CoA + FADH2 (R03857, EC 1.3.8.7). Catalysed by acyl-CoA dehydrogenase: ACETKC_06890.
Step 10: 2-trans-Dodecenoyl-CoA <=> (S)-3-Hydroxydodecanoyl-CoA. (S)-3-Hydroxydodecanoyl-CoA <=> 2-trans-Dodecenoyl-CoA + H2O (R04170, EC 4.2.1.17). Catalysed by 3-hydroxyacyl-CoA dehydrogenase / enoyl-CoA hydratase / 3-hydroxybutyryl-CoA epimerase: ACETKC_15730.
Step 11: (S)-3-Hydroxydodecanoyl-CoA <=> 3-Oxododecanoyl-CoA. (S)-3-Hydroxydodecanoyl-CoA + NAD+ <=> 3-Oxododecanoyl-CoA + NADH + H+ (R04741, EC 1.1.1.35). Catalysed by 3-hydroxyacyl-CoA dehydrogenase / enoyl-CoA hydratase / 3-hydroxybutyryl-CoA epimerase: ACETKC_15730.
Step 12: 3-Oxododecanoyl-CoA <=> Decanoyl-CoA + Acetyl-CoA. Reaction R04742.
Step 13: Decanoyl-CoA => trans-Dec-2-enoyl-CoA. Decanoyl-CoA + FAD <=> trans-Dec-2-enoyl-CoA + FADH2 (R04754, EC 1.3.8.7). Catalysed by acyl-CoA dehydrogenase: ACETKC_06890.
Step 14: trans-Dec-2-enoyl-CoA <=> (S)-Hydroxydecanoyl-CoA. (S)-Hydroxydecanoyl-CoA <=> trans-Dec-2-enoyl-CoA + H2O (R04744, EC 4.2.1.17). Catalysed by 3-hydroxyacyl-CoA dehydrogenase / enoyl-CoA hydratase / 3-hydroxybutyryl-CoA epimerase: ACETKC_15730.
Step 15: (S)-Hydroxydecanoyl-CoA <=> 3-Oxodecanoyl-CoA. Reaction R04743.
Step 16: 3-Oxodecanoyl-CoA <=> Octanoyl-CoA + Acetyl-CoA. Reaction R03778.
Step 17: Octanoyl-CoA => trans-Oct-2-enoyl-CoA. Octanoyl-CoA + FAD <=> trans-Oct-2-enoyl-CoA + FADH2 (R03777, EC 1.3.8.7). Catalysed by acyl-CoA dehydrogenase: ACETKC_06890.
Step 18: trans-Oct-2-enoyl-CoA <=> (S)-3-Hydroxyoctanoyl-CoA. (S)-3-Hydroxyoctanoyl-CoA <=> trans-Oct-2-enoyl-CoA + H2O (R04746, EC 4.2.1.17). Catalysed by 3-hydroxyacyl-CoA dehydrogenase / enoyl-CoA hydratase / 3-hydroxybutyryl-CoA epimerase: ACETKC_15730.
Step 19: (S)-3-Hydroxyoctanoyl-CoA <=> 3-Oxooctanoyl-CoA. (S)-3-Hydroxyoctanoyl-CoA + NAD+ <=> 3-Oxooctanoyl-CoA + NADH + H+ (R04745, EC 1.1.1.35). Catalysed by 3-hydroxyacyl-CoA dehydrogenase / enoyl-CoA hydratase / 3-hydroxybutyryl-CoA epimerase: ACETKC_15730.
Step 20: 3-Oxooctanoyl-CoA <=> Hexanoyl-CoA + Acetyl-CoA. Reaction R04747.
Step 21: Hexanoyl-CoA => trans-Hex-2-enoyl-CoA. Hexanoyl-CoA + FAD <=> trans-Hex-2-enoyl-CoA + FADH2 (R04751, EC 1.3.8.7). Catalysed by acyl-CoA dehydrogenase: ACETKC_06890.
Step 22: trans-Hex-2-enoyl-CoA <=> (S)-Hydroxyhexanoyl-CoA. (S)-Hydroxyhexanoyl-CoA <=> trans-Hex-2-enoyl-CoA + H2O (R04749, EC 4.2.1.17). Catalysed by 3-hydroxyacyl-CoA dehydrogenase / enoyl-CoA hydratase / 3-hydroxybutyryl-CoA epimerase: ACETKC_15730.
Step 23: (S)-Hydroxyhexanoyl-CoA <=> 3-Oxohexanoyl-CoA. (S)-Hydroxyhexanoyl-CoA + NAD+ <=> 3-Oxohexanoyl-CoA + NADH + H+ (R04748, EC 1.1.1.35). Catalysed by 3-hydroxyacyl-CoA dehydrogenase / enoyl-CoA hydratase / 3-hydroxybutyryl-CoA epimerase: ACETKC_15730.
Step 24: 3-Oxohexanoyl-CoA <=> Butanoyl-CoA + Acetyl-CoA. Reaction R01177.
Step 25: Butanoyl-CoA => Crotonoyl-CoA. Butanoyl-CoA + FAD <=> FADH2 + Crotonoyl-CoA (R01175, EC 1.3.8.7). Catalysed by acyl-CoA dehydrogenase: ACETKC_06890.
Step 26: Crotonoyl-CoA <=> (S)-3-Hydroxybutanoyl-CoA. (S)-3-Hydroxybutanoyl-CoA <=> Crotonoyl-CoA + H2O (R03026, EC 4.2.1.17). Catalysed by 3-hydroxyacyl-CoA dehydrogenase / enoyl-CoA hydratase / 3-hydroxybutyryl-CoA epimerase: ACETKC_15730.
Step 27: (S)-3-Hydroxybutanoyl-CoA <=> Acetoacetyl-CoA. (S)-3-Hydroxybutanoyl-CoA + NAD+ <=> Acetoacetyl-CoA + NADH + H+ (R01975, EC 1.1.1.35). Catalysed by 3-hydroxyacyl-CoA dehydrogenase / enoyl-CoA hydratase / 3-hydroxybutyryl-CoA epimerase: ACETKC_15730.
Step 28: Acetoacetyl-CoA <=> Acetyl-CoA. Reaction R00238.

Further reactions
* (S)-3-Hydroxybutanoyl-CoA <=> (R)-3-Hydroxybutanoyl-CoA (R03276, EC 5.1.2.3). Catalysed by 3-hydroxyacyl-CoA dehydrogenase / enoyl-CoA hydratase / 3-hydroxybutyryl-CoA epimerase: ACETKC_15730.
* Primary alcohol <=> Aldehyde. Primary alcohol + NAD+ <=> Aldehyde + NADH + H+ (R00623, EC 1.1.1.1). Catalysed by alcohol dehydrogenase, propanol-preferring: adhP (ACETKC_06705).

Modules complete in this genome
* beta-Oxidation (M00087)
